# ECM-receptor interaction - Oreochromis niloticus (Nile tilapia)
KEGG pathway onl04512
Organism: Oreochromis niloticus (Nile tilapia) (Eukaryotes > Animals > Fishes > other Teleostei)
Genes are placed on KEGG's reference pathway by orthology. The organism may not use every step.
Class: Environmental Information Processing > Signaling molecules and interaction

The extracellular matrix (ECM) consists of a complex mixture of structural and functional macromolecules and serves an important role in tissue and organ morphogenesis and in the maintenance of cell and tissue structure and function. Specific interactions between cells and the ECM are mediated by transmembrane molecules, mainly integrins and perhaps also proteoglycans, CD36, or other cell-surface-associated components. These interactions lead to a direct or indirect control of cellular activities such as adhesion, migration, differentiation, proliferation, and apoptosis. In addition, integrins function as mechanoreceptors and provide a force-transmitting physical link between the ECM and the cytoskeleton. Integrins are a family of glycosylated, heterodimeric transmembrane adhesion receptors that consist of noncovalently bound alpha- and beta-subunits.

## Interactions and regulation (reference wiring, genes placed by orthology)
* col1a1b group (col1a1b, col1a1a, col1a2, col2a1b, col4a6, col4a5, col4a2, col4a1, col4a3, col4a4, col6a1, col6a2, col6a4a, col9a1b, col9a1a, col9a3, col9a1c, 100695088 [COL4A], 100695355 [COL4A], 100708991 [COL6A], 100709531 [COL6A], 100710501 [COL6A], 109197456 [COL6A], 109201087 [COL6A]) activates the complex of itgb1a/100692535 [ITGB1] + itga1.
* lamc1 group (lamc1, lama1, lama2, lama5, lama3, lama4, lamb2, lamb2l, lamb4, lamc2, lamc3) activates the complex of itgb1a/100692535 [ITGB1] + itga1.
* col1a1b group activates the complex of itga2.2 + itgb1a/100692535 [ITGB1].
* lamc1 group activates the complex of itga2.2 + itgb1a/100692535 [ITGB1].
* fn1a/fn1b activates the complex of itga8 + itgb1a/100692535 [ITGB1].
* vtnb/vtna activates the complex of itga8 + itgb1a/100692535 [ITGB1].
* The complex of npnta/100700040 [NPNT] + frem1a + fras1 activates the complex of itga8 + itgb1a/100692535 [ITGB1].
* vtnb/vtna activates the complex of itgav + itgb3b/100699105 [ITGB3].
* fn1a/fn1b activates the complex of itgav + itgb3b/100699105 [ITGB3].
* vwf activates the complex of itgav + itgb3b/100699105 [ITGB3].
* col1a1b group activates cd44b.
* cd44b is linked to Hyaluronic acid via Hyaluronic acid.
* fn1a/fn1b activates cd44b.
* lamc1 group activates cd44b.
* col1a1b group activates sdc4.
* fn1a/fn1b activates sdc4.
* chad activates the complex of itga2.2 + itgb1a/100692535 [ITGB1].
* lamc1 group activates the complex of itga3b/100705213 [ITGA3] + itgb1a/100692535 [ITGB1].
* reln activates the complex of itga3b/100705213 [ITGA3] + itgb1a/100692535 [ITGB1].
* thbs1b group (thbs1b, thbs1a, thbs3a, thbs4a, thbs4b, thbs2a, comp, 100697860 [THBS2S]) activates the complex of itga3b/100705213 [ITGA3] + itgb1a/100692535 [ITGB1].
* col1a1b group activates the complex of itga3b/100705213 [ITGA3] + itgb1a/100692535 [ITGB1].
* col1a1b group activates the complex of itga9 + itgb1a/100692535 [ITGB1].
* lamc1 group activates the complex of itga9 + itgb1a/100692535 [ITGB1].
* thbs1b group activates the complex of itgav + itgb3b/100699105 [ITGB3].
* vtnb/vtna activates the complex of itga2b + itgb3b/100699105 [ITGB3].
* fn1a/fn1b activates the complex of itga2b + itgb3b/100699105 [ITGB3].
* vwf activates the complex of itga2b + itgb3b/100699105 [ITGB3].
* thbs1b group activates the complex of itga2b + itgb3b/100699105 [ITGB3].
* thbs1b group activates sdc4.
* lamc1 group activates sv2ba group (sv2ba, sv2, sv2a, sv2ca, 100690640 [SV2], 100694717 [SV2], 100707465 [SV2]).
* fn1a/fn1b activates the complex of itga3b/100705213 [ITGA3] + itgb1a/100692535 [ITGB1].
* fn1a/fn1b activates the complex of itga4 + itgb1a/100692535 [ITGB1].
* col1a1b group activates the complex of itga10 + itgb1a/100692535 [ITGB1].
* col1a1b group activates the complex of itga11a/100691061 [ITGA11] + itgb1a/100692535 [ITGB1].
* fn1a/fn1b activates the complex of itgav + itgb1a/100692535 [ITGB1].
* vtnb/vtna activates the complex of itgav + itgb5.
* fn1a/fn1b activates the complex of itgb6 + itgav.
* thbs1b group activates cd36.
* vwf activates the complex of gp9 + gp1bb + gp1ba + 100698387 [GP5].
* fn1a/fn1b activates the complex of itga5/100696606 [ITGA5] + itgb1a/100692535 [ITGB1].
* lamc1 group activates the complex of itga6b/itga6a/100704787 [ITGA6] + itgb1a/100692535 [ITGB1].
* vtnb/vtna activates the complex of itgav + itgb1a/100692535 [ITGB1].
* col1a1b group activates the complex of itgb8 + itgav.
* fn1a/fn1b activates the complex of itgb8 + itgav.
* lamc1 group activates the complex of itgb8 + itgav.
* lamc1 group activates dag1/100699984 [DAG1].
* agrn activates dag1/100699984 [DAG1].
* hspg2 activates dag1/100699984 [DAG1].
* lamc1 group activates the complex of itga7 + itgb1a/100692535 [ITGB1].
* fn1a/fn1b activates itga4.
* vtnb/vtna activates the complex of itgb8 + itgav.
* lamc1 group activates the complex of itgb4 + itga6b/itga6a/100704787 [ITGA6].
* hmmr is linked to Hyaluronic acid via Hyaluronic acid.

## Genes
* vwf (100710915): von Willebrand factor isoform X1 [K03900]
* thbs3a (100690127): thrombospondin-3 isoform X1 [K04659]
* thbs4a (100693277): thrombospondin-4-B [K04659]
* thbs4b (100696639): thrombospondin-4-B [K04659]
* 100697860: thrombospondin-2 [K04659]
* thbs2a (100701440): thrombospondin-2 isoform X1 [K04659]
* comp (100705606): cartilage oligomeric matrix protein [K04659]
* lamc1 (100701057): laminin, gamma 1 [K05635]
* lama1 (100705533): laminin, alpha 1/2 [K05637]
* lama2 (102080801): laminin, alpha 1/2 [K05637]
* fn1a (100689834): fibronectin [K05717]
* fn1b (100696180): fibronectin isoform X2 [K05717]
* 100692535: integrin beta-1 [K05719]
* itgb1a (100703183): integrin beta-1 isoform X2 [K05719]
* col1a1b (100694532): collagen type I alpha [K06236]
* col1a1a (100702721): collagen type I alpha [K06236]
* col1a2 (100710094): collagen type I alpha [K06236]
* col4a6 (100694562): collagen alpha-6(IV) chain isoform X2 [K06237]
* col4a5 (100694829): collagen alpha-5(IV) chain isoform X1 [K06237]
* 100695088: collagen alpha-5(IV) chain [K06237]
* 100695355: collagen alpha-4(IV) chain [K06237]
* col4a2 (100699320): collagen alpha-2(IV) chain [K06237]
* col4a1 (100699591): collagen alpha-1(IV) chain isoform X1 [K06237]
* col4a3 (100700481): collagen alpha-5(IV) chain [K06237]
* col4a4 (100700747): collagen alpha-5(IV) chain isoform X1 [K06237]
* col6a1 (100700237): collagen alpha-1(VI) chain [K06238]
* col6a2 (100700514): collagen alpha-2(VI) chain [K06238]
* 100708991: collagen alpha-6(VI) chain isoform X1 [K06238]
* col6a4a (100709262): collagen alpha-6(VI) chain isoform X1 [K06238]
* 100709531: LOW QUALITY PROTEIN: collagen alpha-3(VI) chain [K06238]
* 100710501: LOW QUALITY PROTEIN: collagen alpha-2(VI) chain [K06238]
* 109197456: LOW QUALITY PROTEIN: uncharacterized protein LOC109197456 [K06238]
* 109201087: collagen alpha-4(VI) chain [K06238]
* lama5 (100694506): laminin, alpha 3/5 [K06240]
* lama3 (100709653): laminin, alpha 3/5 [K06240]
* lama3 (102080774): laminin, alpha 3/5 [K06240]
* lama4 (100697814): laminin, alpha 4 [K06241]
* lamb2 (100706244): laminin subunit beta-2 isoform X2 [K06243]
* lamb2l (100706507): laminin subunit beta-2 isoform X1 [K06243]
* lamb4 (100708048): laminin, beta 4 [K06245]
* lamc2 (100700522): laminin, gamma 2 [K06246]
* lamc3 (102077756): laminin, gamma 3 [K06247]
* chad (102077675): chondroadherin [K06248]
* reln (100701361): reelin [K06249; EC 3.4.21.-]
* vtnb (100692624): vitronectin isoform X2 [K06251]
* vtna (100693578): vitronectin [K06251]
* agrn (109196113): agrin [K06254]
* hspg2 (100709308): basement membrane-specific heparan sulfate proteoglycan core protein isoform X1 [K06255]
* cd44b (102081321): lymphatic vessel endothelial hyaluronic acid receptor 1 isoform X2 [K06256]
* 100690640: synaptic vesicle glycoprotein 2A [K06258]
* 100694717: synaptic vesicle glycoprotein 2C [K06258]
* sv2ba (100697206): synaptic vesicle glycoprotein 2B isoform X1 [K06258]
* sv2 (100699391): synaptic vesicle glycoprotein 2B [K06258]
* sv2a (100702979): synaptic vesicle glycoprotein 2A [K06258]
* sv2ca (100706253): synaptic vesicle glycoprotein 2C [K06258]
* 100707465: synaptic vesicle glycoprotein 2B isoform X1 [K06258]
* cd36 (100698241): platelet glycoprotein 4 [K06259]
* 100698387: platelet glycoprotein V [K06260]
* gp1ba (102083190): platelet glycoprotein Ib alpha chain [K06261]
* gp1bb (100691925): platelet glycoprotein Ib beta chain [K06262]
* gp9 (100710205): platelet glycoprotein IX [K06263]
* 100699984: dystroglycan 1 [K06265]
* dag1 (100706865): dystroglycan 1 [K06265]
* hmmr (100704342): hyaluronan-mediated motility receptor [K06267]
* itga2b (100704409): integrin alpha-IIb isoform X1 [K06476]
* itga1 (100697706): integrin alpha-1 [K06480]
* itga2.2 (100711318): integrin alpha-2 isoform X1 [K06481]
* 100705213: integrin alpha-3 isoform X1 [K06482]
* itga3b (100712166): integrin alpha-3 isoform X2 [K06482]
* itga4 (100693712): integrin alpha-4 [K06483]
* 100696606: integrin alpha-5 isoform X1 [K06484]
* itga5 (100711983): integrin alpha-5 [K06484]
* itga6b (100690424): integrin alpha-6 isoform X1 [K06485]
* itga6a (100696272): integrin alpha-6 isoform X1 [K06485]
* 100704787: integrin alpha-6 [K06485]
* itgav (100697617): integrin alpha-V isoform X1 [K06487]
* 100699105: integrin beta-3 isoform X1 [K06493]
* itgb3b (100708604): integrin beta-3 [K06493]
* itgb4 (100691235): integrin beta-4 isoform X1 [K06525]
* itga7 (100693178): integrin alpha-7 isoform X1 [K06583]
* itga8 (100691211): integrin alpha-8 [K06584]
* itga9 (100704407): integrin alpha-9 [K06585]
* itga10 (100708721): integrin alpha-10 isoform X2 [K06586]
* itga11a (100690041): integrin alpha-11 [K06587]
* 100691061: integrin alpha-11 [K06587]
* itgb5 (100693382): integrin beta-5 [K06588]
* itgb6 (100695654): integrin beta-6 isoform X1 [K06589]
* itgb8 (100695610): integrin beta-8 isoform X1 [K06591]
* npnta (100695055): nephronectin [K06824]
* 100700040: nephronectin [K06824]
* col9a1b (100699811): collagen alpha-1(IX) chain isoform X1 [K08131]
* col9a1a (100703196): collagen alpha-1(IX) chain [K08131]
* col9a3 (100706711): collagen alpha-3(IX) chain isoform X1 [K08131]
* col9a1c (102075815): collagen alpha-1(IX) chain isoform X1 [K08131]
* sdc4 (100707936): syndecan 4 [K16338]
* thbs1b (100533981): thrombospondin-1 precursor [K16857]
* thbs1a (100533982): thrombospondin 1 [K16857]
* col2a1b (100691930): collagen alpha-1(II) chain isoform X1 [K19719]
* fras1 (100695028): extracelluar matrix protein FRAS1 [K23379]
* frem1a (100690162): FRAS1-related extracellular matrix protein 1 isoform X1 [K23380]
